Mineral absorption - Lagenorhynchus albirostris (white-beaked dolphin)
KEGG pathway lalb04978
Organism: Lagenorhynchus albirostris (white-beaked dolphin) (Eukaryotes > Animals > Mammals > Artiodactyla)
Derived from the reference map by orthology, which does not show that the pathway is active here.
Class: Organismal Systems > Digestive system

Minerals are one of the five fundamental groups of nutrients needed to sustain life. Of the minerals, calcium plays innumerable roles in our bodies, serving as a main component of bone as well as an intracellular messenger in muscle contraction/relaxation, neural networks, the immune system, and endocrine/exocrine cells. Iron, copper, and other metals are required for redox reactions (as cofactors) and for oxygen transport and binding (in hemoglobin and myoglobin). Many enzymes require specific metal atoms to complete their catalytic functions. Animal tissues need moderate quantities of some elements (Ca, P, K, Na, Mg, S, and Cl) and trace amounts of others (Mn, Fe, I, Co, Cr, Cu, Zn, and Se). The minerals are absorbed by either passive or active transport systems through the intestinal mucosa, often using specialized transport proteins, such as ferritin for Fe3+ and vitamin D-induced protein for calcium.

Interactions and regulation (reference wiring, genes placed by orthology)
  Key: -> activation, -| inhibition, => induced expression, =| repressed expression, --- binding, -+- dissociation, ..> indirect effect, -/- lost interaction, ... state change.
  Calcitriol --- VDR
  VDR => TRPV6; S100G; ATP2B4 group (ATP2B4, ATP2B3, ATP2B2, ATP2B1); SLC8A2/SLC8A3/SLC8A1
  Calcium cation --- S100G
  S100G -+- Calcium cation
  SLC40A1 --- HEPH/HEPHL1
  Copper --- ATOX1

Genes
  HMOX1 (132528635): heme oxygenase 1 [K00510; EC 1.14.14.18]
  FXYD2 (132526339): sodium/potassium-transporting ATPase subunit gamma (FXYD domain-containing ion transport regulator 2) [K01538]
  ATP1A3 (132509117): sodium/potassium-transporting ATPase subunit alpha [K01539; EC 7.2.2.13]
  132511700: sodium/potassium-transporting ATPase subunit alpha [K01539; EC 7.2.2.13]
  132511752: sodium/potassium-transporting ATPase subunit alpha [K01539; EC 7.2.2.13]
  ATP1A1 (132514477): sodium/potassium-transporting ATPase subunit alpha [K01539; EC 7.2.2.13]
  ATP1B1 (132511007): sodium/potassium-transporting ATPase subunit beta [K01540]
  ATP1B2 (132511353): sodium/potassium-transporting ATPase subunit beta [K01540]
  ATP1B4 (132513500): sodium/potassium-transporting ATPase subunit beta [K01540]
  ATP1B3 (132520890): sodium/potassium-transporting ATPase subunit beta [K01540]
  TRPV6 (132524503): transient receptor potential cation channel subfamily V member 6 [K04975]
  TRPM6 (132523586): transient receptor potential cation channel subfamily M member 6 [K04981; EC 2.7.11.1]
  TRPM7 (132520916): transient receptor potential cation channel subfamily M member 7 [K04982; EC 2.7.11.1]
  CLCN2 (132521046): chloride channel 2 [K05011]
  SLC6A19 (132518784): solute carrier family 6 (neurotransmitter transporter) member 19 [K05334]
  SLC8A2 (132509980): solute carrier family 8 (sodium/calcium exchanger) [K05849]
  SLC8A3 (132514838): solute carrier family 8 (sodium/calcium exchanger) [K05849]
  SLC8A1 (132531187): solute carrier family 8 (sodium/calcium exchanger) [K05849]
  ATP2B4 (132508671): P-type Ca2+ transporter type 2B [K05850; EC 7.2.2.10]
  ATP2B3 (132513527): P-type Ca2+ transporter type 2B [K05850; EC 7.2.2.10]
  ATP2B2 (132526793): P-type Ca2+ transporter type 2B [K05850; EC 7.2.2.10]
  ATP2B1 (132528843): P-type Ca2+ transporter type 2B [K05850; EC 7.2.2.10]
  ATOX1 (132517239): copper chaperone [K07213]
  132522306: plasma membrane ascorbate-dependent reductase [K08370; EC 7.2.1.3]
  VDR (132529640): (RefSeq) vitamin D3 receptor isoform X1 [K08539]
  SLC9A3 (132517946): solute carrier family 9 (sodium/hydrogen exchanger), member 3 [K12040]
  132527754: ferritin light chain-like [K13625]
  SLC5A1 (132532127): solute carrier family 5 (sodium/glucose cotransporter), member 1 [K14158]
  132532215: solute carrier family 5 (sodium/glucose cotransporter), member 1 [K14158]
  SLC46A1 (132511248): MFS transporter, PCFT/HCP family, solute carrier family 46 (folate transporter), member 1 [K14613]
  SLC40A1 (132522231): solute carrier family 40 (iron-regulated transporter), member 1 [K14685]
  SLC31A1 (132523421): solute carrier family 31 (copper transporter), member 1 [K14686]
  SLC30A1 (132515764): solute carrier family 30 (zinc transporter), member 1 [K14688]
  SLC26A6 (132527041): solute carrier family 26 (sulfate anion transporter), member 6 [K14704]
  SLC26A9 (132509145): solute carrier family 26 (sulfate anion transporter), member 9 [K14706]
  SLC39A4 (132508315): solute carrier family 39 (zinc transporter), member 4 [K14710]
  S100G (132513325): protein S100-G [K14734]
  HEPH (132513251): hephaestin [K14735; EC 1.16.3.1]
  HEPHL1 (132525346): hephaestin [K14735; EC 1.16.3.1]
  ATP7B (132508657): P-type Cu+ transporter [K17686; EC 7.2.2.8]
  ATP7A (132513292): P-type Cu+ transporter [K17686; EC 7.2.2.8]
  SLC11A2 (132529565): natural resistance-associated macrophage protein 2 [K21398]
